L-tryptophan biosynthesis in Micromonospora echinospora

Class: Amino-acid biosynthesis. Proteins placed by automatic annotation (unreviewed entries).

Sub-pathway: L-tryptophan from chorismate
Step 1 of 5: anthranilate synthase (EC 4.1.3.27). Genes: trpE (GA0070618_3944, A0A1C4YFY6)
  chorismate + L-glutamine = anthranilate + pyruvate + L-glutamate + H(+) [RHEA:21732]
Step 2 of 5: anthranilate phosphoribosyltransferase (EC 2.4.2.18). Genes: trpD (GA0070618_3799, A0A1C4YBQ8)
  N-(5-phospho-beta-D-ribosyl)anthranilate + diphosphate = 5-phospho-alpha-D-ribose 1-diphosphate + anthranilate [RHEA:11768]
Step 4 of 5: indole-3-glycerol-phosphate synthase (EC 4.1.1.48). Genes: trpC (GA0070618_3947, A0A1C4YG40)
  1-(2-carboxyphenylamino)-1-deoxy-D-ribulose 5-phosphate + H(+) = (1S,2R)-1-C-(indol-3-yl)glycerol 3-phosphate + CO2 + H2O [RHEA:23476]
Step 5 of 5: tryptophan synthase (EC 4.2.1.20). Genes: trpB (GA0070618_3948, A0A1C4YG46), trpA (GA0070618_3949, A0A1C4YG60)
  (1S,2R)-1-C-(indol-3-yl)glycerol 3-phosphate + L-serine = D-glyceraldehyde 3-phosphate + L-tryptophan + H2O [RHEA:10532]
